A KEGG organism pathway
Organism: Lysobacter auxotrophicus (Prokaryotes > Bacteria > other Gammaproteobacteria > Lysobacter)
Genes are placed on KEGG's reference pathway by orthology. The organism may not use every step.

## Interactions and regulation (reference wiring, genes placed by orthology)
Sulfate/Thiosulfate is linked to the complex of LA521A_02590 [cysA] + cysW + cysT (relation type not given).
Orthophosphate is linked to the complex of pstB + pstA + pstC + pstS/LA521A_12250 [pstS] (relation type not given).
Lipopolysaccharide is linked to the complex of LA521A_06680 [wzt] + LA521A_06670 [wzm] (relation type not given).
Sodium cation is linked to the complex of LA521A_37210 [natA] + LA521A_37220 [natB] (relation type not given).
Molybdate is linked to the complex of LA521A_19580 [modC] + modB + modA (relation type not given).
Lipoprotein is linked to the complex of lolD + LA521A_21890 [lolC_E_F] (relation type not given).
Lipopolysaccharide is linked to the complex of lptB + lptG + lptF (relation type not given).
Heme is linked to the complex of ccmA + ccmB + ccmC (relation type not given).
Maltose/Maltodextrin is linked to ugpC (relation type not given).
Galactose oligosaccharide/Cyclomaltodextrin/Maltodextrin is linked to ugpC (relation type not given).
Melibiose/Raffinose/Isomaltotriose is linked to ugpC (relation type not given).
Mannitol/D-Sorbitol is linked to ugpC (relation type not given).
Sucrose/Maltose/alpha,alpha-Trehalose is linked to ugpC (relation type not given).
Cellobiose is linked to ugpC (relation type not given).
alpha-1,5-L-Arabinobiose/alpha-1,5-L-Arabinotriose/alpha-1,5-L-Arabinotetraose is linked to ugpC (relation type not given).
Chitobiose is linked to ugpC (relation type not given).
Phospholipid is linked to the complex of LA521A_00530 [mlaF]/LA521A_06820 [mlaF] + LA521A_00520 [mlaE]/LA521A_06830 [mlaE] + LA521A_00500 [mlaC] + mlaD/LA521A_06810 [mlaD] + LA521A_00490 [mlaB] (relation type not given).
D-Glucose/D-Mannose is linked to ugpC (relation type not given).

## Genes
LA521A_02620: sulfate ABC transporter substrate-binding protein [K23163]
cysT (LA521A_02610): sulfate ABC transporter permease subunit CysT [K02046]
cysW (LA521A_02600): sulfate ABC transporter permease subunit CysW [K02047]
LA521A_02590: sulfate/molybdate ABC transporter ATP-binding protein [K02045; EC 7.3.2.3]
modA (LA521A_19560): molybdate ABC transporter substrate-binding protein [K02020]
modB (LA521A_19570): molybdate ABC transporter permease subunit [K02018]
LA521A_19580: ATP-binding cassette domain-containing protein [K02017; EC 7.3.2.5]
ugpC (LA521A_14560): sn-glycerol-3-phosphate ABC transporter ATP-binding protein UgpC [K10112; EC 7.5.2.-]
LA521A_00500: ABC transporter substrate-binding protein [K07323]
mlaD (LA521A_00510): outer membrane lipid asymmetry maintenance protein MlaD [K02067]
LA521A_06810: MCE family protein [K02067]
LA521A_00520: MlaE family lipid ABC transporter permease subunit [K02066]
LA521A_06830: ABC transporter permease [K02066]
LA521A_00490: STAS domain-containing protein [K07122]
LA521A_00530: ABC transporter ATP-binding protein [K02065]
LA521A_06820: ABC transporter ATP-binding protein [K02065]
pstS (LA521A_12150): phosphate ABC transporter substrate-binding protein PstS [K02040]
pstS (LA521A_12160): phosphate ABC transporter substrate-binding protein PstS [K02040]
LA521A_12250: substrate-binding domain-containing protein [K02040]
pstC (LA521A_12140): phosphate ABC transporter permease subunit PstC [K02037]
pstA (LA521A_12130): phosphate ABC transporter permease PstA [K02038]
pstB (LA521A_12120): phosphate ABC transporter ATP-binding protein PstB [K02036; EC 7.3.2.1]
LA521A_06670: ABC transporter permease [K09690]
LA521A_06680: ATP-binding cassette domain-containing protein [K09691; EC 7.5.2.14]
LA521A_37220: ABC transporter permease [K09696]
LA521A_37210: ATP-binding cassette domain-containing protein [K09697; EC 7.2.2.4]
LA521A_21890: lipoprotein-releasing ABC transporter permease subunit [K09808]
lolD (LA521A_21880): lipoprotein-releasing ABC transporter ATP-binding protein LolD [K09810; EC 7.6.2.-]
LA521A_14230: heme exporter protein CcmD [K02196]
ccmC (LA521A_14240): heme ABC transporter permease CcmC [K02195]
ccmB (LA521A_14250): heme exporter protein CcmB [K02194]
ccmA (LA521A_14260): heme ABC exporter ATP-binding protein CcmA [K02193; EC 7.6.2.5]
lptF (LA521A_06950): LPS export ABC transporter permease LptF [K07091]
lptG (LA521A_06960): LPS export ABC transporter permease LptG [K11720]
lptB (LA521A_28880): LPS export ABC transporter ATP-binding protein [K06861; EC 7.5.2.5]
ftsX (LA521A_03080): permease-like cell division protein FtsX [K09811]
ftsE (LA521A_03070): cell division ATP-binding protein FtsE [K09812]
msbA (LA521A_21840): lipid A export permease/ATP-binding protein MsbA [K11085; EC 7.5.2.6]

This pathway is ABC transporters - Lysobacter auxotrophicus.
KEGG pathway laux02010
Class: Environmental Information Processing > Membrane transport

The ATP-binding cassette (ABC) transporters form one of the largest known protein families, and are widespread in bacteria, archaea, and eukaryotes. They couple ATP hydrolysis to active transport of a wide variety of substrates such as ions, sugars, lipids, sterols, peptides, proteins, and drugs. The structure of a prokaryotic ABC transporter usually consists of three components; typically two integral membrane proteins each having six transmembrane segments, two peripheral proteins that bind and hydrolyze ATP, and a periplasmic (or lipoprotein) substrate-binding protein. Many of the genes for the three components form operons as in fact observed in many bacterial and archaeal genomes. On the other hand, in a typical eukaryotic ABC transporter, the membrane spanning protein and the ATP-binding protein are fused, forming a multi-domain protein with the membrane-spanning domain (MSD) and the nucleotide-binding domain (NBD).
